Organism: Streptomyces viridochromogenes DSM 40736. Proteins placed by automatic annotation (unreviewed entries).

Member. Genes: SSQG_01401 (D9WX70)
  1,2-di-(9Z-octadecenoyl)-sn-glycero-3-cytidine-5'-diphosphate + 1D-myo-inositol 3-phosphate = 1,2-di-(9Z-octadecenoyl)-sn-glycero-3-phospho-(1D-myo-inositol-3-phosphate) + CMP + H(+) [RHEA:61216]
  a CDP-1,2-diacyl-sn-glycerol + 1D-myo-inositol 3-phosphate = a 1,2-diacyl-sn-glycero-3-phospho-(1D-myo-inositol-3-phosphate) + CMP + H(+) [RHEA:60504]

Pathway: phosphatidylinositol phosphate biosynthesis (phospholipid metabolism) in Streptomyces viridochromogenes DSM 40736.
